Organism: Fragaria vesca
Source: MapMan bin assignment (PLAZA 5.0)

Genes assigned to this bin (1):
- FvH4_3g04040

MapMan bin: Coenzyme metabolism > FMN/FAD biosynthesis > riboflavin kinase
Identifier: 7.10.9
Parent bin: Coenzyme metabolism > FMN/FAD biosynthesis
